DNA replication in Mycolicibacterium alvei

Class: Genetic information processing. Proteins placed by automatic annotation (unreviewed entries).

Member: ribonucleoside-diphosphate reductase (EC 1.17.4.1). Genes: nrdF2 (MALV_16400, A0A6N4URH0), nrdE2 (MALV_16470, A0A6N4USX5)
  a 2'-deoxyribonucleoside 5'-diphosphate + [thioredoxin]-disulfide + H2O = a ribonucleoside 5'-diphosphate + [thioredoxin]-dithiol [RHEA:23252]
